Malonyl-CoA biosynthesis in Trichoderma guizhouense

Class: Lipid metabolism. Proteins placed by automatic annotation (unreviewed entries).

Sub-pathway: malonyl-CoA from acetyl-CoA
Step 1 of 1: biotin carboxylase (EC 6.3.4.14); acetyl-CoA carboxylase (EC 6.4.1.2). Genes: A0O28_0084940 (A0A1T3CP37)
  N(6)-biotinyl-L-lysyl-[protein] + hydrogencarbonate + ATP = N(6)-carboxybiotinyl-L-lysyl-[protein] + ADP + phosphate + H(+) [RHEA:13501]
  hydrogencarbonate + acetyl-CoA + ATP = malonyl-CoA + ADP + phosphate + H(+) [RHEA:11308]
